MapMan bin: RNA processing > organelle machinery > RNA modification > C-to-U RNA editing > PPR-type RNA editing factor activities > RNA editing factor (OTP81)
Species: Arabidopsis thaliana
Database: MapMan bin assignment (PLAZA 5.0)
Identifier: 16.11.3.3.4.48
Parent bin: RNA processing > organelle machinery > RNA modification > C-to-U RNA editing > PPR-type RNA editing factor activities

Genes assigned to this bin (1):
- OTP81 (Tetratricopeptide repeat (TPR)-like superfamily protein)
